Lycopene biosynthesis in Zostera marina

Class: Carotenoid biosynthesis. Proteins placed by automatic annotation (unreviewed entries).

Member: 15-cis-phytoene desaturase (EC 1.3.5.5). Genes: ZOSMA_216G00360 (A0A0K9PMA5)
  2 a plastoquinone + 15-cis-phytoene = 9,9',15-tri-cis-zeta-carotene + 2 a plastoquinol [RHEA:30287]
Member: 9,9'-di-cis-zeta-carotene desaturase (EC 1.3.5.6). Genes: ZOSMA_16G01160 (A0A0K9PSZ6)
  9,9'-di-cis-zeta-carotene + 2 a quinone = 7,7',9,9'-tetra-cis-lycopene + 2 a quinol [RHEA:30955]
Member: prolycopene isomerase (EC 5.2.1.13). Genes: ZOSMA_116G00420 (A0A0K9Q298)
  7,7',9,9'-tetra-cis-lycopene = all-trans-lycopene [RHEA:30971]
